Isopentenyl diphosphate biosynthesis via DXP pathway in Massilia cavernae

Class: Isoprenoid biosynthesis. Proteins placed by automatic annotation (unreviewed entries).

Sub-pathway: isopentenyl diphosphate from 1-deoxy-D-xylulose 5-phosphate
Step 1 of 6: 1-deoxy-D-xylulose-5-phosphate reductoisomerase (EC 1.1.1.267). Genes: dxr (D3872_06585, A0A418Y5A3)
  2-C-methyl-D-erythritol 4-phosphate + NADP(+) = 1-deoxy-D-xylulose 5-phosphate + NADPH + H(+) [RHEA:13717]
Step 3 of 6: 4-(cytidine 5'-diphospho)-2-C-methyl-D-erythritol kinase (EC 2.7.1.148). Genes: ispE (D3872_16480, A0A418XQX6)
  4-CDP-2-C-methyl-D-erythritol + ATP = 4-CDP-2-C-methyl-D-erythritol 2-phosphate + ADP + H(+) [RHEA:18437]
Step 5 of 6: (E)-4-hydroxy-3-methylbut-2-enyl-diphosphate synthase (flavodoxin) (EC 1.17.7.3). Genes: ispG (D3872_07895, A0A418Y4M4)
  (2E)-4-hydroxy-3-methylbut-2-enyl diphosphate + oxidized [flavodoxin] + H2O + 2 H(+) = 2-C-methyl-D-erythritol 2,4-cyclic diphosphate + reduced [flavodoxin] [RHEA:43604]
Step 6 of 6: 4-hydroxy-3-methylbut-2-enyl diphosphate reductase (EC 1.17.7.4). Genes: ispH (D3872_17325, A0A418XPV2)
  dimethylallyl diphosphate + 2 oxidized [2Fe-2S]-[ferredoxin] + H2O = (2E)-4-hydroxy-3-methylbut-2-enyl diphosphate + 2 reduced [2Fe-2S]-[ferredoxin] + 2 H(+) [RHEA:24825]
  isopentenyl diphosphate + 2 oxidized [2Fe-2S]-[ferredoxin] + H2O = (2E)-4-hydroxy-3-methylbut-2-enyl diphosphate + 2 reduced [2Fe-2S]-[ferredoxin] + 2 H(+) [RHEA:24488]
